Galactose metabolism in Porphyromonas macacae

Class: Carbohydrate metabolism. Proteins placed by automatic annotation (unreviewed entries).

Member: UDP-glucose 4-epimerase (EC 5.1.3.2). Genes: HQ47_09825 (A0A0A2E115)
  UDP-alpha-D-glucose = UDP-alpha-D-galactose [RHEA:22168]
